Organism: Candidatus Planktophila vernalis. Proteins placed by automatic annotation (unreviewed entries).

Member: tRNA (guanine(46)-N(7))-methyltransferase (EC 2.1.1.33). Genes: trmB (A7sIIA15_05230, A0A249KU02)
  guanosine(46) in tRNA + S-adenosyl-L-methionine = N(7)-methylguanosine(46) in tRNA + S-adenosyl-L-homocysteine [RHEA:42708]

Pathway: N(7)-methylguanine-tRNA biosynthesis (trna modification) in Candidatus Planktophila vernalis.
